Amino sugar and nucleotide sugar metabolism - Rothia dentocariosa
KEGG pathway rdn00520
Organism: Rothia dentocariosa (Prokaryotes > Bacteria > Actinomycetota > Rothia)
Derived from the reference map by orthology, which does not show that the pathway is active here.
Class: Metabolism > Carbohydrate metabolism

UDP-MurNAc biosynthesis, Fru-6P => UDP-MurNAc (module M00995, complete in this genome)
Step 1: D-Fructose 6-phosphate => D-Glucosamine 6-phosphate. L-Glutamine + D-Fructose 6-phosphate <=> L-Glutamate + D-Glucosamine 6-phosphate (R00768, EC 2.6.1.16). Catalysed by glutamine---fructose-6-phosphate transaminase (isomerizing): glmS (HMPREF0733_10263).
Step 2: D-Glucosamine 6-phosphate <=> alpha-D-Glucosamine 1-phosphate. alpha-D-Glucosamine 1-phosphate <=> D-Glucosamine 6-phosphate (R02060, EC 5.4.2.10). Catalysed by phosphoglucosamine mutase: glmM (HMPREF0733_10268).
Step 3: alpha-D-Glucosamine 1-phosphate => N-Acetyl-alpha-D-glucosamine 1-phosphate. Acetyl-CoA + alpha-D-Glucosamine 1-phosphate <=> CoA + N-Acetyl-alpha-D-glucosamine 1-phosphate (R05332, EC 2.3.1.157). Catalysed by bifunctional UDP-N-acetylglucosamine pyrophosphorylase / glucosamine-1-phosphate N-acetyltransferase: glmU (HMPREF0733_11413).
Step 4: N-Acetyl-alpha-D-glucosamine 1-phosphate => UDP-N-acetyl-alpha-D-glucosamine. UTP + N-Acetyl-alpha-D-glucosamine 1-phosphate <=> Diphosphate + UDP-N-acetyl-alpha-D-glucosamine (R00416, EC 2.7.7.23). Catalysed by bifunctional UDP-N-acetylglucosamine pyrophosphorylase / glucosamine-1-phosphate N-acetyltransferase: glmU.
Step 5: UDP-N-acetyl-alpha-D-glucosamine => UDP-N-acetyl-3-(1-carboxyvinyl)-D-glucosamine. Phosphoenolpyruvate + UDP-N-acetyl-alpha-D-glucosamine <=> UDP-N-acetyl-3-(1-carboxyvinyl)-D-glucosamine + Orthophosphate (R00660, EC 2.5.1.7). Catalysed by UDP-N-acetylglucosamine 1-carboxyvinyltransferase: murA (HMPREF0733_12144).
Step 6: UDP-N-acetyl-3-(1-carboxyvinyl)-D-glucosamine => UDP-N-acetylmuramate. UDP-N-acetylmuramate + NAD+ <=> UDP-N-acetyl-3-(1-carboxyvinyl)-D-glucosamine + NADH + H+ (R03191, EC 1.3.1.98). Catalysed by UDP-N-acetylmuramate dehydrogenase: HMPREF0733_10383. Alternatively: UDP-N-acetylmuramate + NADP+ <=> UDP-N-acetyl-3-(1-carboxyvinyl)-D-glucosamine + NADPH + H+ (R03192, EC 1.3.1.98). Catalysed by UDP-N-acetylmuramate dehydrogenase: HMPREF0733_10383.

GDP-Man biosynthesis, Fru-6P => GDP-Man (module M01000, complete in this genome)
Step 1: D-Fructose 6-phosphate <=> D-Mannose 6-phosphate. D-Mannose 6-phosphate <=> D-Fructose 6-phosphate (R00772, EC 5.3.1.8). Catalysed by mannose-6-phosphate isomerase: manA (HMPREF0733_11253).
Step 2: D-Mannose 6-phosphate <=> D-Mannose 1-phosphate (R01818, EC 5.4.2.8). Catalysed by phosphomannomutase: manB (HMPREF0733_11252).
Step 3: D-Mannose 1-phosphate <=> GDP-mannose. GTP + D-Mannose 1-phosphate <=> Diphosphate + GDP-mannose (R00885, EC 2.7.7.13). Catalysed by mannose-1-phosphate guanylyltransferase: HMPREF0733_11358.

UDP-Galf biosynthesis, UDP-Glc => UDP-Galf (module M01004, complete in this genome)
Step 1: UDP-glucose <=> UDP-alpha-D-galactose (R00291, EC 5.1.3.2). Catalysed by UDP-glucose 4-epimerase: galE (HMPREF0733_10134).
Step 2: UDP-alpha-D-galactose <=> UDP-alpha-D-galactofuranose (R00505, EC 5.4.99.9). Catalysed by UDP-galactopyranose mutase: glf (HMPREF0733_10049).

UDP-Glc biosynthesis, Glc => UDP-Glc (module M00549, partly present)
Step 1: alpha-D-Glucose => alpha-D-Glucose 6-phosphate. Polyphosphate + alpha-D-Glucose <=> Polyphosphate + alpha-D-Glucose 6-phosphate (R02189, EC 2.7.1.63). Catalysed by polyphosphate glucokinase: ppgK (HMPREF0733_11685).
Step 2: alpha-D-Glucose 6-phosphate <=> D-Glucose 1-phosphate. Reaction R00959. No gene is listed for this step.
Step 3: D-Glucose 1-phosphate <=> UDP-glucose. UTP + D-Glucose 1-phosphate <=> Diphosphate + UDP-glucose (R00289, EC 2.7.7.9). Catalysed by UTP--glucose-1-phosphate uridylyltransferase: galU (HMPREF0733_10210).

Further reactions
  alpha-D-Galactose => alpha-D-Galactose 1-phosphate. ATP + alpha-D-Galactose <=> ADP + alpha-D-Galactose 1-phosphate (R01092, EC 2.7.1.6). Catalysed by galactokinase: HMPREF0733_10882.
  N-Acetyl-D-glucosamine => N-Acetyl-D-glucosamine 6-phosphate. Protein N(pi)-phospho-L-histidine + N-Acetyl-D-glucosamine <=> Protein histidine + N-Acetyl-D-glucosamine 6-phosphate (R05199, EC 2.7.1.193). Catalysed by sugar PTS system EIIA component: HMPREF0733_10792.
  N-Acetylmuramate => N-Acetylmuramic acid 6-phosphate. N-Acetylmuramate + Protein N(pi)-phospho-L-histidine <=> N-Acetylmuramic acid 6-phosphate + Protein histidine (R08559, EC 2.7.1.192). Catalysed by sugar PTS system EIIA component: HMPREF0733_10792.
  alpha-D-Glucose 6-phosphate <=> beta-D-Fructose 6-phosphate (R02740, EC 5.3.1.9). Catalysed by glucose-6-phosphate isomerase: pgi (HMPREF0733_10146).
  alpha-D-Glucose 6-phosphate <=> D-Fructose 6-phosphate (R13199, EC 5.3.1.9). Catalysed by glucose-6-phosphate isomerase: pgi.
  D-Glucose 1-phosphate => dTDP-glucose. dTTP + D-Glucose 1-phosphate <=> Diphosphate + dTDP-glucose (R02328, EC 2.7.7.24). Catalysed by glucose-1-phosphate thymidylyltransferase: rfbA (HMPREF0733_11435).
  UDP-L-arabinose <=> UDP-L-arabinofuranose (R09009, EC 5.4.99.9). Catalysed by UDP-galactopyranose mutase: glf.
  D-Mannose => D-Mannose 6-phosphate. Protein N(pi)-phospho-L-histidine + D-Mannose <=> Protein histidine + D-Mannose 6-phosphate (R02630, EC 2.7.1.191). Catalysed by mannose PTS system EIIAB component: manX (HMPREF0733_10872); mannose PTS system EIIC component: HMPREF0733_10873; mannose PTS system EIID component: manZ (HMPREF0733_10874).
  D-Fructose => D-Fructose 6-phosphate. ATP + D-Fructose <=> ADP + D-Fructose 6-phosphate (R00760, EC 2.7.1.4). Catalysed by fructokinase: HMPREF0733_10821.
  D-Glucose => alpha-D-Glucose 6-phosphate. Protein N(pi)-phospho-L-histidine + D-Glucose <=> Protein histidine + alpha-D-Glucose 6-phosphate (R02738, EC 2.7.1.199). Catalysed by sugar PTS system EIIA component: HMPREF0733_10792.

Compounds on the reference map, across all species
UDP-glucose; D-Glucose; UDP-N-acetyl-alpha-D-glucosamine; UDP-alpha-D-galactose; D-Fructose 6-phosphate; D-Fructose; GDP-mannose; D-Glucose 1-phosphate; CMP-N-acetylneuraminate; N-Acetyl-D-glucosamine; D-Mannose; UDP-glucuronate; D-Xylose; UDP-D-xylose; D-Glucuronate; UDP-N-acetyl-D-galactosamine; D-Arabinose; L-Arabinose; alpha-D-Glucose; N-Acetylneuraminate; D-Mannose 6-phosphate; GDP-L-fucose; D-Glucosamine; D-Galacturonate; D-Glucosamine 6-phosphate; N-Acetyl-D-glucosamine 6-phosphate; GDP-glucose; alpha-D-Galactose 1-phosphate; Chitin; ADP-glucose; CDP-glucose; UDP-D-galacturonate; D-Mannose 1-phosphate; N-Acetyl-D-mannosamine; alpha-D-Glucose 6-phosphate; Pectin; Chitosan; UDP-L-arabinose; GDP-D-mannuronate; alpha-D-Galactose; Ferricytochrome b5; Ferrocytochrome b5; L-Fucose; UDP-N-acetylmuramate; N-Acetyl-D-galactosamine; UDP-N-acetyl-D-mannosamine; CDP-4-dehydro-6-deoxy-D-glucose; GDP-4-dehydro-6-deoxy-D-mannose; UDP-apiose; Chitobiose; CDP-abequose; UDP-L-rhamnose; GDP-L-galactose; 1,4-beta-D-Xylan; Arabinan; N-Acetylmuramate; GDP-6-deoxy-D-talose; L-Fucose 1-phosphate; GDP-6-deoxy-D-mannose; N-Glycoloyl-neuraminate; CDP-3,6-dideoxy-D-glucose; CDP-3,6-dideoxy-D-mannose; CMP-N-glycoloylneuraminate; UDP-alpha-D-galactofuranose; beta-L-Arabinose 1-phosphate; 1-Phospho-alpha-D-galacturonate; UDP-4-dehydro-6-deoxy-D-glucose; N-Acetyl-D-mannosamine 6-phosphate; CDP-4-dehydro-3,6-dideoxy-D-glucose; N-Acetyl-alpha-D-glucosamine 1-phosphate; UDP-N-acetyl-2-amino-2-deoxy-D-glucuronate; UDP-2-acetamido-4-dehydro-2,6-dideoxyglucose; UDP-2-acetamido-4-amino-2,4,6-trideoxy-alpha-D-glucose; UDP-N-acetyl-3-(1-carboxyvinyl)-D-glucosamine; D-Glucuronate 1-phosphate; D-Glucosaminide; alpha-D-Glucosamine 1-phosphate; UDP-N-acetyl-D-mannosaminouronate; N-Acetylneuraminate 9-phosphate; D-Galactosamine 6-phosphate; UDP-6-sulfoquinovose; UDP-N-acetyl-D-galactosaminuronic acid; GDP-L-gulose; UDP-L-Ara4N; UDP-L-Ara4FN; UDP-L-Ara4O; Undecaprenyl phosphate alpha-L-Ara4FN; Undecaprenyl phosphate alpha-L-Ara4N; alpha-D-Arabinopyranose 1-phosphate; N-Acetylmuramic acid 6-phosphate; GDP-D-arabinopyranose; CDP-4-dehydro-3,6-dideoxy-D-glucose epimer; CDP-ascarylose; UDP-4-keto-rhamnose; N-Acetyl-alpha-D-galactosamine 1-phosphate; UDP-L-arabinofuranose; UDP-2,3-diacetamido-2,3-dideoxy-alpha-D-glucuronate; UDP-2,3-diacetamido-2,3-dideoxy-alpha-D-mannuronate; 1,6-Anhydro-N-acetyl-beta-muramate; UDP-2-acetamido-2,6-dideoxy-beta-L-arabino-hexos-4-ulose; UDP-4-amino-4,6-dideoxy-N-acetyl-beta-L-altrosamine; UDP-2,4-bis(acetamido)-2,4,6-trideoxy-beta-L-altropyranose; 2,4-Bis(acetamido)-2,4,6-trideoxy-beta-L-altropyranose; Pseudaminic acid; CMP-pseudaminic acid; UDP-N,N'-diacetylbacillosamine; UDP-2-acetamido-3-amino-2,3-dideoxy-alpha-D-glucuronate; UDP-2-acetamido-2-deoxy-alpha-D-ribo-hex-3-uluronate; N,N'-Diacetyllegionaminate; CMP-N,N'-diacetyllegionaminate; 2,4-Diacetamido-2,4,6-trideoxy-D-mannopyranose; GDP-4-amino-4,6-dideoxy-alpha-D-mannose; GDP-4-acetamido-4,6-dideoxy-alpha-D-mannose; 3-Deoxy-D-glycero-D-galacto-non-2-ulopyranosonate; N-Acetylmuramic acid alpha-1-phosphate; 3-Deoxy-D-glycero-D-galacto-non-2-ulopyranosonate 9-phosphate; CMP-3-deoxy-D-glycero-D-galacto-non-2-ulopyranosonate; alpha-D-Galactosamine 1-phosphate

Modules complete in this genome
  UDP-GlcNAc biosynthesis, prokaryotes, Fru-6P => UDP-GlcNAc (M00909)
  UDP-MurNAc biosynthesis, Fru-6P => UDP-MurNAc (M00995)
  UDP-Galf biosynthesis, UDP-Glc => UDP-Galf (M01004)
  GDP-Man biosynthesis, Fru-6P => GDP-Man (M01000)

Related pathways
  Glycolysis / Gluconeogenesis; Pentose and glucuronate interconversions; Fructose and mannose metabolism; Galactose metabolism; Starch and sucrose metabolism; Polyketide sugar unit biosynthesis; Acarbose and validamycin biosynthesis; Peptidoglycan biosynthesis
